A KEGG organism pathway
Organism: Candidatus Solibacter usitatus (Prokaryotes > Bacteria > Acidobacteriota > Solibacter)
Genes are placed on KEGG's reference pathway by orthology. The organism may not use every step.

Reactions:
dTDP-glucose => dTDP-4-oxo-6-deoxy-D-glucose. dTDP-glucose <=> dTDP-4-oxo-6-deoxy-D-glucose + H2O (R06513, EC 4.2.1.46). Catalysed by dTDP-glucose 4,6-dehydratase: Acid_1371, Acid_6228.
(S)-4-Hydroxymandelate => 4-Hydroxyphenylglyoxylate. (S)-4-Hydroxymandelate + Oxygen <=> 4-Hydroxyphenylglyoxylate + Hydrogen peroxide (R06633, EC 1.1.3.46). Catalysed by 4-hydroxymandelate oxidase: Acid_1641, Acid_1779, Acid_7243.

The pathway described above: Biosynthesis of vancomycin group antibiotics - Candidatus Solibacter usitatus
KEGG pathway sus01055
Class: Metabolism > Metabolism of terpenoids and polyketides
